679663.3 (emmamglass/ProbioticsAndWomensHealth), a genome-scale metabolic model of Corynebacterium canis: subsystems with one or two reactions
The model file names no subsystems; reactions are grouped by the subsystem or pathway that their identifiers have in BiGG, VMH, KEGG or MetaCyc, so a group may be only a fragment of its pathway.
The model names genes by KEGG entries, such as rpne:NCTC8284_03738. These are probably homologs, not this organism's own genes.

molybdenum cofactor biosynthesis
1. ATP:molybdopterin adenylyltransferase (rxn16574_c), EC 2.7.7.75
   ATP + Molybdopterin <=> 5'-O-{[({[(5aR,8R,9aR)-2-amino-4-oxo-6-sulfanyl-7-sulfido-3,5,5a,8,9a,10-hexahydro-4H-pyrano[3,2-g]pteridin-8-yl]methoxy}phosphinato)oxy]phosphinato}adenosine + PPi  (cytosol)
   Genes: rpne:NCTC8284_03738 or sat:SYN_02931 or ntr:B0W44_13910
2. Adenylyl-Molybdopterin:Molybdate Molybdate Transferase (Amp-Forming) (rxn16583_c), EC 2.10.1.1
   Molybdate + H+ + 5'-O-{[({[(5aR,8R,9aR)-2-amino-4-oxo-6-sulfanyl-7-sulfido-3,5,5a,8,9a,10-hexahydro-4H-pyrano[3,2-g]pteridin-8-yl]methoxy}phosphinato)oxy]phosphinato}adenosine <=> Mo-molybdopterin + H2O + AMP  (cytosol)
   Genes: iva:Isova_2221 or chn:A605_04390 or aai:AARI_04680 or req:REQ_32790 or lxl:KDY119_02433 or chn:A605_06090

Pentose and glucuronate interconversions
1. GALU (rxn38117_c), EC 2.7.7.9
   UTP + Glucose-1-phosphate <=> UDP-glucose + PPi  (cytosol)
   Genes: cfk:CFRA_03600
2. 2-Dehydro-3-Deoxy-D-Pentonate Glycolaldehyde-Lyase (Pyruvate-Forming) (rxn01306_c), EC 4.1.2.28
   2-Dehydro-3-deoxy-D-xylonate <=> Glycolaldehyde + Pyruvate  (cytosol)
   Genes: lpav:PLANPX_0768

Naphthalene degradation
1. Alcohol:Nad+ Oxidoreductase (rxn31891_c), EC 1.1.1.1
   (2-Naphthyl)methanol + NAD <=> 2-Naphthaldehyde + NADH + H+  (cytosol)
   Genes: nzo:SAMEA4504057_0298 or ret:RHE_CH00460 or cmv:CMUST_13755 or lys:LBYS11_11750 or blf:BLIF_0541
2. 1-Hydroxymethylnaphthalene:Nad+ Oxidoreductase (rxn04726_c), EC 1.1.1.1
   1-Naphthalenemethanol + NAD <=> 1-Naphthaldehyde + NADH + H+  (cytosol)
   Genes: nzo:SAMEA4504057_0298 or ret:RHE_CH00460 or cmv:CMUST_13755 or lys:LBYS11_11750 or blf:BLIF_0541

Retinol metabolism
1. Retinol Dehydrogenase (rxn32074_c), EC 1.1.1.1, 1.1.1.105
   Retinol + NAD <=> Retinal + NADH + H+  (cytosol)
   Genes: nzo:SAMEA4504057_0298 or ret:RHE_CH00460 or cmv:CMUST_13755 or lys:LBYS11_11750 or blf:BLIF_0541

superpathway of cytosolic glycolysis (plants), pyruvate dehydrogenase and TCA cycle
1. 2-Oxoglutarate dehydrogenase complex (rxn17745_c), EC 1.2.1.M9, 1.2.4.2, 1.8.1.4
   NAD + CoA + 2-Oxoglutarate <=> Succinyl-CoA + NADH + CO2  (cytosol)
   Genes: cgl:NCgl1084 or lil:LA_2115 or ehr:EHR_12850 or dru:Desru_3401 or caqu:CAQU_08685 or caqu:CAQU_01065

Geraniol degradation
1. 3-hydroxy-5-methylhex-4-enoyl-CoA hydro-lyase (rxn07882_c), EC 4.2.1.-, 4.2.1.17
   (2E)-5-Methylhexa-2,4-dienoyl-CoA + H2O <=> 3-Hydroxy-5-methylhex-4-enoyl-CoA  (cytosol)
   Genes: cceu:CBR64_10755 or cvt:B843_04785 or cei:CEPID_11445 or cvt:B843_04710 or cei:CEPID_03730

unsaturated, even numbered fatty acid beta-oxidation
1. Atech2 (rxn32636_c), EC 4.2.1.119, 4.2.1.17, 4.2.1.55
   3-Hydroxybutanoyl-CoA <=> H2O + Crotonyl-CoA  (cytosol)
   Genes: cceu:CBR64_10755 or cvt:B843_04785 or cei:CEPID_11445 or cvt:B843_04710 or dex:HWD60_13890 or cei:CEPID_03730

Lipoic acid metabolism
1. octanoyl-[acp]:protein N6-octanoyltransferase (rxn07580_c), EC 2.3.1.181
   Apoprotein + Octanoyl-ACP <=> Protein N6-(octanoyl)lysine + H+ + ACP  (cytosol)
   Genes: cei:CEPID_08590

Aminoacyl-tRNA biosynthesis
1. Glu-Trna(Gln):L-Glutamine Amido-Ligase(Adp-Forming) (rxn10534_c), EC 6.3.5.7
   L-Glutamine + Glu-tRNA(Gln) + H2O + ATP <=> Gln-tRNA(Gln) + ADP + Phosphate + L-Glutamate + H+  (cytosol)
   Genes: cvt:B843_06030 or cmv:CMUST_06555 or cmv:CMUST_06550
2. Asp-tRNA(Asn):L-glutamine amido-ligase (ADP-forming) (rxn11595_c), EC 6.3.5.6
   Asn-tRNA(Asn) + ADP + Phosphate + L-Glutamate + 2 H+ <=> Asp-tRNA(Asn) + H2O + ATP + L-Glutamine  (cytosol)
   Genes: cvt:B843_06030 or cmv:CMUST_06555 or cmv:CMUST_06550

enterobacterial common antigen biosynthesis
1. Udp-N-Acetyl-D-Glucosamine:Undecaprenyl-Phosphate N-Acetyl-D-Glucosamine Phosphotransferase (rxn08040_c), EC 2.7.8.33
   Undecaprenylphosphate + UDP-N-acetylglucosamine <=> UMP + Undecaprenyl diphospho N-acetyl-glucosamine  (cytosol)
   Genes: cei:CEPID_05070

superpathway of seleno-compound metabolism
1. O3-Acetyl-L-serine acetate-lyase (adding hydrogen sulfide) (rxn35480_c), EC 2.5.1.47
   Selenide + O-Acetyl-L-serine <=> Selenocysteine + Acetate  (cytosol)
   Genes: caqu:CAQU_10300

cyanate degradation
1. Carbonic acid hydro-lyase (rxn37640_c), EC 4.2.1.1
   H2CO3 + H+ <=> H2O + CO2  (cytosol)
   Genes: mbd:MEBOL_006903 or caz:CARG_08650

Carbon fixation in photosynthetic organisms
1. Transketolase, Putative (rxn31366_c), EC 2.2.1.1
   D-fructose-6-phosphate + Glyceraldehyde3-phosphate <=> D-Xylulose5-phosphate + D-Erythrose4-phosphate  (cytosol)
   Genes: apv:Apar_0129 or cvt:B843_07375
2. Sedoheptulose 1,7-Bisphosphate D-Glyceraldehyde-3-Phosphate-Lyase (rxn31868_c), EC 4.1.2.-, 4.1.2.13
   Glycerone-phosphate + D-Erythrose4-phosphate <=> Sedoheptulose 1,7-bisphosphate  (cytosol)
   Genes: cpeg:CPELA_01360

N-Glycan biosynthesis
1. GDPmannose:dolichyl-phosphate O-beta-D-mannosyltransferase (rxn05918_c), EC 2.4.1.83
   GDP-mannose + Dolichyl phosphate + H+ <=> Dolichyl phosphate D-mannose + GDP  (cytosol)
   Genes: caz:CARG_04680 or psl:Psta_1435 or ppc:HMPREF9154_2997 or dew:DGWBC_0974 or mba:Mbar_A1132

Ascorbate and aldarate metabolism
1. rxn07486 (rxn07486_c), EC 2.7.1.69
   L-Ascorbate + Protein N-pros-phosphohistidine <=> L-Ascorbate 6-phosphate + Protein histidine  (cytosol)
   Genes: krs:EQG70_01055 or cfk:CFRA_08885

Phenylpropanoid biosynthesis
1. S-Adenosyl-L-Methionine:Caffeoyl-Coa 3-O-Methyltransferase (rxn33703_c), EC 2.1.1.104
   5-Hydroxyferuloyl-CoA + S-Adenosyl-L-methionine <=> Sinapoyl-CoA + S-Adenosyl-homocysteine + H+  (cytosol)
   Genes: mmw:Mmwyl1_2374
2. Beta-D-Glucosyl-2-Coumarinate Glucohydrolase (rxn33569_c), EC 3.2.1.21
   beta-D-Glucosyl-2-coumarinate + H2O <=> 2-Coumarinate + beta-D-Glucose  (cytosol)
   Genes: mfol:DXT68_14260

glycerol degradation V
1. Phosphoenolpyruvate:glycerone phosphotransferase (rxn00745_c), EC 2.7.1.121
   Phosphoenolpyruvate + Glycerone => Pyruvate + Glycerone-phosphate  (cytosol)
   Genes: cpeg:CPELA_10950 or tpro:Ga0080559_TMP3676

D-Alanine metabolism
1. ALAR (rxn38030_c), EC 5.1.1.1
   L-Alanine <=> D-Alanine  (cytosol)
   Genes: caz:CARG_08065 or rrs:RoseRS_2559 or cmq:B840_02150
2. ALAALAr (rxn38070_c), EC 6.3.2.4
   ATP + 2 D-Alanine => ADP + Phosphate + H+ + Ala-Ala  (cytosol)
   Genes: cef:CE1431

Styrene degradation
1. Acrylamidase (rxn38278_c), EC 3.5.1.4
   Acrylamide + H2O => Acrylate + NH3  (cytosol)
   Genes: lagg:B0E33_10030 or cmv:CMUST_07370 or vei:Veis_0353 or chn:A605_13220

Steroid degradation
1. Androsta-1,4-Diene-3,17-Dione,Nadh:Oxygen Oxidoreductase (9Alpha-Hydroxylating) (rxn16701_c), EC 1.14.13.142
   1,4-Androstadiene-3,17-dione + NADH + O2 + H+ => 9alpha-Hydroxyandrosta-1,4-diene-3,17-dione + H2O + NAD  (cytosol)
   Genes: ctt:CtCNB1_1359 or bfn:OI25_4611
2. 3-Hydroxy-9,10-Secoandrosta-1,3,5(10)-Triene-9,17-Dione,Fmnh2:Oxygen Oxidoreductase (rxn16660_c), EC 1.14.14.12
   3-HSA + O2 + FMNH2 => 3,4-Dihydroxy-9,10-secoandrosta-1,3,5(10)-triene-9,17-dione + H2O + FMN  (cytosol)
   Genes: kal:KALB_5121 or sini:GT972_14820

Biosynthesis of ansamycins
1. 1-deoxy-1-imino-D-erythrose 4-phosphate synthase (rxn38499_c), EC 2.2.1.1
   Aminofructose 6-phosphate + ribose-5-phosphate <=> Iminoerythrose 4-phosphate + Sedoheptulose7-phosphate  (cytosol)
   Genes: apv:Apar_0129 or cvt:B843_07375
2. R09854 (rxn16695_c)
   Isobutyryl-CoA + N-desmethyl-4,5-desepoxy-maytansinol <=> N-demethyl--4,5-desepoxy-ansamitocin P-3 + CoA  (cytosol)
   Genes: ami:Amir_3191 or apre:CNX65_16235

Taurine and hypotaurine metabolism
1. Acetate Kinase (Ec:2.7.2.1) (rxn34299_c), EC 2.7.2.15
   ATP + Acetate <=> Acetylphosphate + ADP  (cytosol)
   Genes: caz:CARG_08875
2. Acetyl-Coa:Phosphate Acetyltransferase (rxn34298_c), EC 2.3.1.8
   Phosphate + Acetyl-CoA <=> CoA + Acetylphosphate  (cytosol)
   Genes: cdip:ERS451417_02058

Sphingolipid metabolism
1. Sulfatide sulfohydrolase (rxn06798_c), EC 3.1.6.1, 3.1.6.8
   Sulfatide + H2O <=> Cerebroside + Sulfate + H+  (cytosol)
   Genes: vir:X953_15095
2. Acylneuraminyl hydrolase (rxn15443_c), EC 3.2.1.18
   5-acetamido-3,5-dideoxy-D-glycero-beta-D-galacto-non-2-ulopyranosonate + Cerebroside <=> GM4 + H2O  (cytosol)
   Genes: sez:Sez_1425 or cmv:CMUST_11800

Steroid hormone biosynthesis
1. Estrone 3-sulfate sulfohydrolase (rxn02798_c), EC 3.1.6.1, 3.1.6.2
   Estrone 3-sulfate + H2O => Estrone + Sulfate + H+  (cytosol)
   Genes: vir:X953_15095

trehalose degradation I (low osmolarity)
1. R06113 (rxn15074_c), EC 3.2.1.122, 3.2.1.93
   H2O + Trehalose 6-phosphate <=> beta-D-Glucose + beta-D-Glucose 6-phosphate  (cytosol)
   Genes: asla:NCTC11923_02319

Tropane, piperidine and pyridine alkaloid biosynthesis
1. (S)-2-Amino-6-Oxohexanoate Hydro-Lyase (Spontaneous) (rxn01664_c), EC 1.4.1.18
   delta1-Piperideine-6-L-carboxylate + H2O + H+ <=> 2-Aminoadipate 6-semialdehyde  (cytosol)
   Genes: rpha:AMC79_PD00727
2. L-Lysine:NAD+ 6-oxidoreductase (deaminating) (rxn00309_c), EC 1.4.1.18
   H2O + NAD + L-Lysine <=> Allysine + NADH + NH3 + H+  (cytosol)
   Genes: rpha:AMC79_PD00727

beta-alanine biosynthesis II
1. Propionate--Coa Ligase (rxn28089_c), EC 6.2.1.1, 6.2.1.17
   ATP + CoA + Propionate => PPi + AMP + H+ + Propionyl-CoA  (cytosol)
   Genes: msv:Mesil_1587 or caqu:CAQU_10510

Arachidonic acid metabolism
1. Glutathione: 15-HPETE oxidoreductase (rxn04841_c), EC 1.11.1.9
   15(S)-HPETE + 2 GSH => Oxidized glutathione + 15(S)-HETE + H2O  (cytosol)
   Genes: cei:CEPID_10470
2. Glutathione: 5-HPETE oxidoreductase (rxn04840_c), EC 1.11.1.9
   5(S)-HPETE + 2 GSH => 5-HETE + H2O + Oxidized glutathione  (cytosol)
   Genes: cei:CEPID_10470

DDT degradation
1. rxn03772 (rxn03772_c)
   DDE + O2 => 1,1-Dichloro-2-(dihydroxy-4'-chlorophenyl)-2-(4'- chlorophenyl)ethylene  (cytosol)
   Genes: ack:C380_15930 or bxb:DR64_8609

pyruvate fermentation to acetate and lactate I
1. Pyruvate Dehydrogenase (rxn30418_c), EC 1.2.1.-, 1.2.1.M10, 1.2.4.1
   NAD + CoA + Pyruvate <=> NADH + CO2 + Acetyl-CoA  (cytosol)
   Genes: vmo:VMUT_1161 or lil:LA_2115 or ehr:EHR_12850 or dru:Desru_3401 or cei:CEPID_08810 or caqu:CAQU_01065 or ksc:CD178_00226

hydrogen oxidation II (aerobic, NAD)
1. Hydrogen:NAD+ oxidoreductase (rxn05887_c), EC 1.12.1.2, 1.12.1.5
   NAD + H2 <=> NADH + H+  (cytosol)
   Genes: cdv:CDVA01_0563

Ether lipid metabolism
1. R07385 (rxn33140_c), EC 3.1.4.4
   Plasmenylethanolamine + H2O <=> 2-Acyl-1-(1-alkenyl)-sn-glycero-3-phosphate + H+ + Aminoethanol  (cytosol)
   Genes: eba:ebA6946

Carbon fixation pathways in prokaryotes
1. Propanoyl-Coa:Nadp+ 2-Oxidoreductase, Nucleus (rxn35427_c), EC 1.3.1.-, 1.3.1.84
   NADP + Propionyl-CoA <=> NADPH + H+ + Acrylyl-CoA  (cytosol)
   Genes: doe:DENOEST_2465 or mfu:LILAB_29490

Butirosin and neomycin biosynthesis
1. FMN reductase (rxn13939_c), EC 1.5.1.-, 1.5.1.29, 1.5.1.38
   NADPH + FMN + H+ <=> NADP + FMNH2  (cytosol)
   Genes: jli:EXU32_14870 or ag:BAE07058 or cuc:CULC809_00117
2. FMNH2:NAD+ oxidoreductase (rxn03974_c), EC 1.5.1.-, 1.5.1.29, 1.5.1.39
   NAD + FMNH2 <=> NADH + FMN + H+  (cytosol)
   Genes: ag:BAE07058 or cuc:CULC809_00117

fatty acid beta-oxidation II (peroxisome)
1. Acyl-Coa Oxidase (rxn35693_c), EC 1.3.3.6
   Hexanoyl-CoA + O2 => H2O2 + (2E)-Hexenoyl-CoA  (cytosol)
   Genes: fnu:FN1424

Lipopolysaccharide biosynthesis
1. Lipid-A 4'-Kinase (rxn27286_c), EC 2.7.1.130
   Lipid A disaccharide + ATP <=> Lipid IV(A) + ADP + H+  (cytosol)
   Genes: net:Neut_2110
2. LAUROYLACYLTRAN-RXN (rxn20026_c), EC 2.3.1.-, 2.3.1.241
   kdo2-lipid iva + Dodecanoyl-ACP <=> Lauroyl-KDO2-lipid IV(A) + ACP  (cytosol)
   Genes: gme:Gmet_1688

Polyketide sugar unit biosynthesis
1. S-Adenosyl-L-Methionine:Dtdp-3-Amino-3,4,6-Trideoxy-Alpha-D-Glucopyranose 3-N,N-Dimethyltransferase (rxn03814_c), EC 2.1.1.234
   dTDP-3-amino-3,4,6-trideoxy-alpha-D-glucose + 2 S-Adenosyl-L-methionine => dTDP-alpha-D-desosamine + 2 S-Adenosyl-homocysteine + 2 H+  (cytosol)
   Genes: ahg:AHOG_15450

Toluene degradation
1. Dienelactone Hydrolase (rxn16084_c), EC 3.1.1.45
   2-Chloro-5-methyl-cis-dienelactone + H2O <=> 2-Chloro-5-methylmaleylacetate + H+  (cytosol)
   Genes: dpg:DESPIGER_0862 or llu:AKJ09_01258
2. Dienelactone Hydrolase (rxn16082_c), EC 3.1.1.45
   3-Chloro-2-methylmaleylacetate + H+ => 3-Chloro-2-methyldienelactone + H2O  (cytosol)
   Genes: dpg:DESPIGER_0862 or llu:AKJ09_01258

Inositol phosphate metabolism
1. 1D-myo-Inositol 1-phosphate phosphohydrolase (rxn30897_c), EC 3.1.3.25
   Inositol 1-phosphate + H2O => L-Inositol + Phosphate  (cytosol)
   Genes: cted:CTEST_08680 or cei:CEPID_07280
2. 1D-myo-Inositol 4-phosphate phosphohydrolase (rxn28169_c), EC 3.1.3.25
   Inositol 4-phosphate + H2O => Phosphate + L-Inositol  (cytosol)
   Genes: cted:CTEST_08680 or cei:CEPID_07280

Biosynthesis of type II polyketide products
1. R09354 (rxn16195_c)
   Plicamycin => 4'-keto-mithramycin + 2 H+  (cytosol)
   Genes: ag:CAK50787

Penicillin and cephalosporin biosynthesis
1. N-(5-Amino-5-Carboxypentanoyl)-L-Cysteinyl-D-Valine Synthase (rxn19004_c), EC 6.3.2.26
   H2O + 3 ATP + L-Cysteine + L-Valine + L-2-Aminoadipate => ACV + 3 PPi + 3 AMP + 6 H+  (cytosol)
   Genes: sct:SCAT_5684

Caprolactam degradation
1. epsilon-Caprolactone lactonohydrolase (rxn02663_c), EC 3.1.1.-, 3.1.1.17
   2-Oxepanone + H2O => 6-Hydroxyhexanoate + H+  (cytosol)
   Genes: amq:AMETH_2426

Phosphonate and phosphinate metabolism
1. N-acetyldemethylphosphinothricin:L-alanine:L-alanine ligase(AMP-forming) (rxn13979_c)
   N-Adpt + H2O + 3 ATP + 2 L-Alanine <=> N-Acetyldemethylphosphinothricin tripeptide + 3 PPi + 3 AMP + 6 H+  (cytosol)
   Genes: ag:CAJ14039

Cyanoamino acid metabolism
1. (R)-Prunasin beta-D-glucohydrolase (rxn15343_c), EC 3.2.1.118
   H2O + (R)-Prunasin <=> Mandelonitrile + ALPHA-D-GLUCOSE  (cytosol)
   Genes: mfol:DXT68_14260
2. amygdalin beta-glucosidase (rxn15387_c), EC 3.2.1.117
   (R)-Prunasin + ALPHA-D-GLUCOSE <=> (R)-Amygdalin + H2O  (cytosol)
   Genes: mfol:DXT68_14260

sulfide oxidation III (persulfide dioxygenase)
1. S-sulfanylglutathione:oxygen oxidoreductase (rxn14050_c), EC 1.13.11.18
   S-Sulfanylglutathione + H2O + O2 => GSH + H+ + Sulfite  (cytosol)
   Genes: masw:AM586_15420

Monoterpenoid biosynthesis
1. Geranyl-Diphosphate Diphosphate-Lyase [Cyclizing, (-)-Endo-Fenchol-Forming] (rxn01467_c), EC 4.2.3.10
   H2O + Geranyldiphosphate <=> Fenchyl alcohol + PPi + H+  (cytosol)

rubber biosynthesis
1. Farnesyl Diphosphate:Isopentenyl Diphosphate Farnesyl Cistransferase (rxn03843_c), EC 2.5.1.-
   Isopentenyldiphosphate + Farnesyldiphosphate => trans,trans,cis-Geranylgeranyl diphosphate + PPi + H+  (cytosol)

nitrate reduction I (denitrification)
1. Trans-Rxn0-239.Cp (rxn09004_c)
   Nitrate [extracellular] + Nitrite [extracellular] <=> Nitrite [cytosol] + Nitrate [cytosol]

9-decynoate biosynthesis
1. acyl-[acyl-carrier-protein] synthetase  (n-C10:0) (rxn08021_c), EC 6.2.1.20
   Decanoate + ATP + ACP <=> PPi + AMP + H+ + Decanoyl-ACP  (cytosol)

glycolate degradation II
1. RXN-1744 (rxn23730_c)
   H+ + 6 Glycolate => 4 H2O + 2 CO2 + Acetate + 2 Succinate  (cytosol)

L-methionine biosynthesis IV (archaea)
1. rxn41427_c, EC 2.8.1.m
   2 Reduced-ferredoxins + 3 H+ + H2S + L-Aspartate4-semialdehyde <=> 2 Oxidized-ferredoxins + H2O + Homocysteine  (cytosol)

poly(ribitol phosphate) wall teichoic acid biosynthesis I (B. subtilis)
1. Udp-N-Acetyl-D-Mannosamine:N-Acetyl-Beta-D-Glucosaminyldiphosphoundecaprenol Beta-1,4-N-Acetylmannosaminyltransferase (rxn03852_c), EC 2.4.1.187
   Undecaprenyl diphospho N-acetyl-glucosamine + UDP-N-acetyl-D-mannosamine <=> N-Acetyl-beta-D-mannosaminyl-1,4-N-acetyl-D- glucosaminyldiphosphoundecaprenol + UDP  (cytosol)

palmitate biosynthesis I (animals and fungi)
1. enoyl-[acyl-carrier-protein] reductase (NADPH) (n-C16:0) (rxn34712_c), EC 1.3.1.10, 1.3.1.39
   NADPH + H+ + (2E)-Hexadecenoyl-[acp] <=> NADP + Palmitoyl-ACP  (cytosol)

L-lysine biosynthesis I
1. L-Aspartate-4-Semialdehyde Hydro-Lyase (Adding Pyruvate And Cyclizing) (rxn01644_c), EC 4.2.1.52
   Pyruvate + L-Aspartate4-semialdehyde => Dihydrodipicolinate + 2 H2O + H+  (cytosol)

oleoresin monoterpene volatiles biosynthesis
1. (-)-Beta-Phellandrene Synthase (rxn24055_c), EC 4.2.3.52
   Geranyldiphosphate => PPi + H+ + (-)-beta-Phellandrene  (cytosol)

iron reduction and absorption
1. RXN-9458.ce (rxn25583_c)
   2 Fe2+ [extracellular] <=> 2 Fe2+ [cytosol]

capsaicin biosynthesis
1. rxn41088_c
   9 NADPH + 8 H+ + Isobutyryl-CoA + 2 Malonyl-acyl-carrierprotein- <=> (E)-8-methyl-6-nonenoate + 5 H2O + 9 NADP + CoA + 2 ACP  (cytosol)
2. RXN-8926 (rxn25238_c)
   3 H2O + H+ + Isobutyryl-CoA + 2 Malonyl-acyl-carrierprotein- <=> 4 O2 + CoA + 2 ACP + (E)-8-methyl-6-nonenoate  (cytosol)

nitrite-dependent anaerobic methane oxidation
1. R09996 (rxn16842_c)
   2 NO <=> O2 + N2  (cytosol)